Cholesterol metabolism in Fusobacterium nucleatum subsp animalis 11 3 2
Subsystem of AGORA2 Fusobacterium nucleatum subsp animalis 11 3 2, a genome-scale metabolic model of Fusobacterium nucleatum subsp animalis 11 3 2, version 2.01. It holds 4 reactions and 4 genes.

1. Dimethylallyltranstransferase (DMATT), EC 2.5.1.1
   Dimethylallyl diphosphate + Isopentenyl diphosphate -> Geranyl diphosphate + Diphosphate  (cytosol)
   Genes: unknown genes and HMPREF0401_RS07790 and unknown gene

2. Geranyltranstransferase (GRTT), EC 2.5.1.10
   Geranyl diphosphate + Isopentenyl diphosphate -> Farnesyl diphosphate + Diphosphate  (cytosol)
   Genes: (HMPREF0401_RS07790 and unknown genes or HMPREF0401_RS07790

3. Farnesyltranstransferase (FRTT), EC 2.5.1.29
   Farnesyl diphosphate + Isopentenyl diphosphate -> 2-trans,6-trans,10-trans-geranylgeranyl diphosphate(3-) + Diphosphate  (cytosol)
   Genes: HMPREF0401_RS05825 or HMPREF0401_RS07350

4. Farnesyltranstransferase (Trans, Trans, Cis-Geranylgeranyl Diphosphate-Generating) (FT), EC 2.5.1.-
   Farnesyl diphosphate + Isopentenyl diphosphate -> Diphosphate + trans,trans,cis-Geranylgeranyl diphosphate  (cytosol)
   Genes: HMPREF0401_RS07795